A KEGG organism pathway
Organism: Billgrantia diversa (Prokaryotes > Bacteria > other Gammaproteobacteria > Billgrantia)
Projected from a reference pathway through KEGG orthologs, so not all of it need apply to this organism.

## Reaction sequence 1
Step 1: Pyruvate + Thiamin diphosphate => 2-(alpha-Hydroxyethyl)thiamine diphosphate. Pyruvate + Thiamin diphosphate <=> 2-(alpha-Hydroxyethyl)thiamine diphosphate + CO2 (R00014, EC 1.2.4.1). Catalysed by pyruvate dehydrogenase E1 component: aceE (HNO52_04210).
Step 2: 2-(alpha-Hydroxyethyl)thiamine diphosphate + Enzyme N6-(lipoyl)lysine <=> [Dihydrolipoyllysine-residue acetyltransferase] S-acetyldihydrolipoyllysine + Thiamin diphosphate (R03270, EC 1.2.4.1). Catalysed by pyruvate dehydrogenase E1 component: aceE.
Step 3: [Dihydrolipoyllysine-residue acetyltransferase] S-acetyldihydrolipoyllysine => Acetyl-CoA + Enzyme N6-(dihydrolipoyl)lysine. Acetyl-CoA + Enzyme N6-(dihydrolipoyl)lysine <=> CoA + [Dihydrolipoyllysine-residue acetyltransferase] S-acetyldihydrolipoyllysine (R02569, EC 2.3.1.12). Catalysed by pyruvate dehydrogenase E2 component (dihydrolipoyllysine-residue acetyltransferase): aceF (HNO52_04215), HNO52_08555, HNO52_08835.
- Alternative to steps 1-3: Pyruvate => Acetyl-CoA. Pyruvate + CoA + NAD+ <=> Acetyl-CoA + CO2 + NADH + H+ (R00209, EC 1.2.1.104). Catalysed by pyruvate dehydrogenase E1 component: aceE; dihydrolipoyl dehydrogenase: HNO52_03350, lpdA (HNO52_06715), HNO52_16875; pyruvate dehydrogenase E2 component (dihydrolipoyllysine-residue acetyltransferase): aceF, HNO52_08555, HNO52_08835.
Step 4: Enzyme N6-(dihydrolipoyl)lysine <=> Enzyme N6-(lipoyl)lysine. Enzyme N6-(dihydrolipoyl)lysine + NAD+ <=> Enzyme N6-(lipoyl)lysine + NADH + H+ (R07618, EC 1.8.1.4). Catalysed by dihydrolipoyl dehydrogenase: HNO52_03350, lpdA, HNO52_16875.

## Reaction sequence 2
Step 1: Octanoyl-[acp] => [Lipoyl-carrier protein E2]-N6-octanoyl-L-lysine. Octanoyl-[acp] + Lipoyl-carrier protein E2 <=> [Lipoyl-carrier protein E2]-N6-octanoyl-L-lysine + Acyl-carrier protein (R12427, EC 2.3.1.181). Catalysed by lipoyl(octanoyl) transferase: lipB (HNO52_12965).
Step 2: [Lipoyl-carrier protein E2]-N6-octanoyl-L-lysine => Enzyme N6-(dihydrolipoyl)lysine. [Lipoyl-carrier protein E2]-N6-octanoyl-L-lysine + [Fe-S] cluster scaffold protein carrying a [4Fe-4S]2+ cluster + 2 S-Adenosyl-L-methionine + 2 Reduced [2Fe-2S] ferredoxin + 8 H+ <=> Enzyme N6-(dihydrolipoyl)lysine + [Fe-S] cluster scaffold protein + 2 Hydrogen sulfide + 4 Fe2+ + 2 L-Methionine + 2 5'-Deoxyadenosine + 2 Oxidized [2Fe-2S] ferredoxin (R12423, EC 2.8.1.8). Catalysed by lipoyl synthase: lipA (HNO52_12960).
Step 3: From the substrate of step 1: Octanoyl-[acp] => [Glycine cleavage system H]-N6-octanoyl-L-lysine. Octanoyl-[acp] + Glycine cleavage system H <=> [Glycine cleavage system H]-N6-octanoyl-L-lysine + Acyl-carrier protein (R12428, EC 2.3.1.181). Catalysed by lipoyl(octanoyl) transferase: lipB.
Step 4: [Glycine cleavage system H]-N6-octanoyl-L-lysine => Dihydrolipoylprotein. [Glycine cleavage system H]-N6-octanoyl-L-lysine + [Fe-S] cluster scaffold protein carrying a [4Fe-4S]2+ cluster + 2 S-Adenosyl-L-methionine + 2 Reduced [2Fe-2S] ferredoxin + 8 H+ <=> Dihydrolipoylprotein + [Fe-S] cluster scaffold protein + 2 Hydrogen sulfide + 4 Fe2+ + 2 L-Methionine + 2 5'-Deoxyadenosine + 2 Oxidized [2Fe-2S] ferredoxin (R12424, EC 2.8.1.8). Catalysed by lipoyl synthase: lipA.

## Reaction sequence 3
Step 1: Glycine + Lipoylprotein <=> [Protein]-S8-aminomethyldihydrolipoyllysine + CO2 (R03425, EC 1.4.4.2). Catalysed by glycine cleavage system P protein (glycine dehydrogenase): gcvP (HNO52_10855).
Step 2: [Protein]-S8-aminomethyldihydrolipoyllysine + Tetrahydrofolate <=> Dihydrolipoylprotein + 5,10-Methylenetetrahydrofolate + Ammonia (R04125, EC 2.1.2.10). Catalysed by glycine cleavage system T protein (aminomethyltransferase): gcvT (HNO52_10840).
Step 3: Dihydrolipoylprotein <=> Lipoylprotein. Dihydrolipoylprotein + NAD+ <=> Lipoylprotein + NADH + H+ (R03815, EC 1.8.1.4). Catalysed by dihydrolipoyl dehydrogenase: HNO52_03350, lpdA, HNO52_16875.
Step 4: From the substrate of step 2: Glycine + Tetrahydrofolate => Ammonia + 5,10-Methylenetetrahydrofolate. Glycine + Tetrahydrofolate + NAD+ <=> 5,10-Methylenetetrahydrofolate + Ammonia + CO2 + NADH + H+ (R01221, EC 1.4.1.27). Catalysed by glycine cleavage system P protein (glycine dehydrogenase): gcvP; dihydrolipoyl dehydrogenase: HNO52_03350, lpdA, HNO52_16875; glycine cleavage system T protein (aminomethyltransferase): gcvT; glycine cleavage system H protein: gcvH (HNO52_10850).

## Further reactions
- Links Enzyme N6-(dihydrolipoyl)lysine + 2-Methylpropanoyl-CoA and [Dihydrolipoyllysine-residue (2-methylpropanoyl)transferase] S-(2-methylpropanoyl)dihydrolipoyllysine. 2-Methylpropanoyl-CoA + Enzyme N6-(dihydrolipoyl)lysine <=> CoA + [Dihydrolipoyllysine-residue (2-methylpropanoyl)transferase] S-(2-methylpropanoyl)dihydrolipoyllysine (R02662, EC 2.3.1.168). Catalysed by 2-oxoisovalerate dehydrogenase E2 component (dihydrolipoyl transacylase): HNO52_09925.
- Links Enzyme N6-(dihydrolipoyl)lysine + (S)-2-Methylbutanoyl-CoA and [Dihydrolipoyllysine-residue (2-methylpropanoyl)transferase] S-(2-methylbutanoyl)dihydrolipoyllysine. (S)-2-Methylbutanoyl-CoA + Enzyme N6-(dihydrolipoyl)lysine <=> CoA + [Dihydrolipoyllysine-residue (2-methylpropanoyl)transferase] S-(2-methylbutanoyl)dihydrolipoyllysine (R03174, EC 2.3.1.168). Catalysed by 2-oxoisovalerate dehydrogenase E2 component (dihydrolipoyl transacylase): HNO52_09925.
- Links Enzyme N6-(dihydrolipoyl)lysine + 3-Methylbutanoyl-CoA and [Dihydrolipoyllysine-residue (2-methylpropanoyl)transferase] S-(3-methylbutanoyl)dihydrolipoyllysine. 3-Methylbutanoyl-CoA + Enzyme N6-(dihydrolipoyl)lysine <=> CoA + [Dihydrolipoyllysine-residue (2-methylpropanoyl)transferase] S-(3-methylbutanoyl)dihydrolipoyllysine (R04097, EC 2.3.1.168). Catalysed by 2-oxoisovalerate dehydrogenase E2 component (dihydrolipoyl transacylase): HNO52_09925.
- 2-Oxoglutarate + Thiamin diphosphate => 3-Carboxy-1-hydroxypropyl-ThPP. 2-Oxoglutarate + Thiamin diphosphate <=> 3-Carboxy-1-hydroxypropyl-ThPP + CO2 (R00621, EC 1.2.4.2). Catalysed by 2-oxoglutarate dehydrogenase E1 component: HNO52_06705.
- 3-Carboxy-1-hydroxypropyl-ThPP + Enzyme N6-(lipoyl)lysine <=> [Dihydrolipoyllysine-residue succinyltransferase] S-succinyldihydrolipoyllysine + Thiamin diphosphate (R03316, EC 1.2.4.2). Catalysed by 2-oxoglutarate dehydrogenase E1 component: HNO52_06705.
- Links Thiamin diphosphate + 3-Methyl-2-oxobutanoic acid and 2-Methyl-1-hydroxypropyl-ThPP. 3-Methyl-2-oxobutanoic acid + Thiamin diphosphate <=> 2-Methyl-1-hydroxypropyl-ThPP + CO2 (R07599, EC 1.2.4.4). Catalysed by 2-oxoisovalerate dehydrogenase E1 component subunit alpha: HNO52_09915; 2-oxoisovalerate dehydrogenase E1 component subunit beta: HNO52_09920; 2-oxoisovalerate dehydrogenase E1 component: pdhA (HNO52_08550), HNO52_14190.
- Links 2-Methyl-1-hydroxypropyl-ThPP + Enzyme N6-(lipoyl)lysine and Thiamin diphosphate + [Dihydrolipoyllysine-residue (2-methylpropanoyl)transferase] S-(2-methylpropanoyl)dihydrolipoyllysine. 2-Methyl-1-hydroxypropyl-ThPP + Enzyme N6-(lipoyl)lysine <=> [Dihydrolipoyllysine-residue (2-methylpropanoyl)transferase] S-(2-methylpropanoyl)dihydrolipoyllysine + Thiamin diphosphate (R07600, EC 1.2.4.4). Catalysed by 2-oxoisovalerate dehydrogenase E1 component subunit alpha: HNO52_09915; 2-oxoisovalerate dehydrogenase E1 component subunit beta: HNO52_09920; 2-oxoisovalerate dehydrogenase E1 component: pdhA, HNO52_14190.
- Links Thiamin diphosphate + 4-Methyl-2-oxopentanoate and 3-Methyl-1-hydroxybutyl-ThPP. 4-Methyl-2-oxopentanoate + Thiamin diphosphate <=> 3-Methyl-1-hydroxybutyl-ThPP + CO2 (R07601, EC 1.2.4.4). Catalysed by 2-oxoisovalerate dehydrogenase E1 component subunit alpha: HNO52_09915; 2-oxoisovalerate dehydrogenase E1 component subunit beta: HNO52_09920; 2-oxoisovalerate dehydrogenase E1 component: pdhA, HNO52_14190.
- Links 3-Methyl-1-hydroxybutyl-ThPP + Enzyme N6-(lipoyl)lysine and Thiamin diphosphate + [Dihydrolipoyllysine-residue (2-methylpropanoyl)transferase] S-(3-methylbutanoyl)dihydrolipoyllysine. 3-Methyl-1-hydroxybutyl-ThPP + Enzyme N6-(lipoyl)lysine <=> [Dihydrolipoyllysine-residue (2-methylpropanoyl)transferase] S-(3-methylbutanoyl)dihydrolipoyllysine + Thiamin diphosphate (R07602, EC 1.2.4.4). Catalysed by 2-oxoisovalerate dehydrogenase E1 component subunit alpha: HNO52_09915; 2-oxoisovalerate dehydrogenase E1 component subunit beta: HNO52_09920; 2-oxoisovalerate dehydrogenase E1 component: pdhA, HNO52_14190.
- Links Thiamin diphosphate + (S)-3-Methyl-2-oxopentanoic acid and 2-Methyl-1-hydroxybutyl-ThPP. (S)-3-Methyl-2-oxopentanoic acid + Thiamin diphosphate <=> 2-Methyl-1-hydroxybutyl-ThPP + CO2 (R07603, EC 1.2.4.4). Catalysed by 2-oxoisovalerate dehydrogenase E1 component subunit alpha: HNO52_09915; 2-oxoisovalerate dehydrogenase E1 component subunit beta: HNO52_09920; 2-oxoisovalerate dehydrogenase E1 component: pdhA, HNO52_14190.
- Links 2-Methyl-1-hydroxybutyl-ThPP + Enzyme N6-(lipoyl)lysine and Thiamin diphosphate + [Dihydrolipoyllysine-residue (2-methylpropanoyl)transferase] S-(2-methylbutanoyl)dihydrolipoyllysine. 2-Methyl-1-hydroxybutyl-ThPP + Enzyme N6-(lipoyl)lysine <=> [Dihydrolipoyllysine-residue (2-methylpropanoyl)transferase] S-(2-methylbutanoyl)dihydrolipoyllysine + Thiamin diphosphate (R07604, EC 1.2.4.4). Catalysed by 2-oxoisovalerate dehydrogenase E1 component subunit alpha: HNO52_09915; 2-oxoisovalerate dehydrogenase E1 component subunit beta: HNO52_09920; 2-oxoisovalerate dehydrogenase E1 component: pdhA, HNO52_14190.
- [Dihydrolipoyllysine-residue succinyltransferase] S-glutaryldihydrolipoyllysine => Enzyme N6-(dihydrolipoyl)lysine + Glutaryl-CoA. Glutaryl-CoA + Enzyme N6-(dihydrolipoyl)lysine <=> CoA + [Dihydrolipoyllysine-residue succinyltransferase] S-glutaryldihydrolipoyllysine (R02571, EC 2.3.1.61). Catalysed by 2-oxoglutarate dehydrogenase E2 component (dihydrolipoamide succinyltransferase): odhB (HNO52_06710).
- [Dihydrolipoyllysine-residue succinyltransferase] S-succinyldihydrolipoyllysine => Succinyl-CoA + Enzyme N6-(dihydrolipoyl)lysine. Succinyl-CoA + Enzyme N6-(dihydrolipoyl)lysine <=> CoA + [Dihydrolipoyllysine-residue succinyltransferase] S-succinyldihydrolipoyllysine (R02570, EC 2.3.1.61). Catalysed by 2-oxoglutarate dehydrogenase E2 component (dihydrolipoamide succinyltransferase): odhB.

The pathway described above: Lipoic acid metabolism - Billgrantia diversa
KEGG pathway hamc00785
Class: Metabolism > Metabolism of cofactors and vitamins

## Modules complete in this genome
- Glycine cleavage system (M00621)
- Pyruvate oxidation, pyruvate => acetyl-CoA (M00307)
- Lipoic acid biosynthesis, plants and bacteria, octanoyl-ACP => dihydrolipoyl-E2/H (M00881)
